# Arginine biosynthesis - Rufibacter sp. DG15C
KEGG pathway rud00220
Organism: Rufibacter sp. DG15C (Prokaryotes > Bacteria > Bacteroidota > Rufibacter)
The steps and any description are KEGG's general ones. This genome's genes are matched to them by orthology.
Class: Metabolism > Amino acid metabolism

Arginine biosynthesis, glutamate => acetylcitrulline => arginine (module M00845, partly present)
(1) L-Glutamate => N-Acetyl-L-glutamate. Reaction R00259. No gene is listed for this step.
(2) N-Acetyl-L-glutamate => N-Acetyl-L-glutamate 5-phosphate. ATP + N-Acetyl-L-glutamate <=> ADP + N-Acetyl-L-glutamate 5-phosphate (R02649, EC 2.7.2.8). Catalysed by acetylglutamate kinase: TH61_10745.
(3) N-Acetyl-L-glutamate 5-phosphate => N-Acetyl-L-glutamate 5-semialdehyde. N-Acetyl-L-glutamate 5-semialdehyde + Orthophosphate + NADP+ <=> N-Acetyl-L-glutamate 5-phosphate + NADPH + H+ (R03443, EC 1.2.1.38). Catalysed by N-acetyl-gamma-glutamyl-phosphate reductase: TH61_10760.
(4) N-Acetyl-L-glutamate 5-semialdehyde => N-Acetylornithine. N-Acetylornithine + 2-Oxoglutarate <=> N-Acetyl-L-glutamate 5-semialdehyde + L-Glutamate (R02283, EC 2.6.1.11). Catalysed by acetylornithine/N-succinyldiaminopimelate aminotransferase: TH61_10755.
(5) N-Acetylornithine + Carbamoyl phosphate => N-Acetyl-L-citrulline. Reaction R07245. No gene is listed for this step.
(6) N-Acetyl-L-citrulline => L-Citrulline. N-Acetyl-L-citrulline + H2O <=> Acetate + L-Citrulline (R09107, EC 3.5.1.16). Catalysed by acetylornithine deacetylase: TH61_10740.
(7) L-Citrulline + L-Aspartate => N-(L-Arginino)succinate. ATP + L-Citrulline + L-Aspartate <=> AMP + Diphosphate + N-(L-Arginino)succinate (R01954, EC 6.3.4.5). Catalysed by argininosuccinate synthase: TH61_10765.
(8) N-(L-Arginino)succinate => L-Arginine + Fumarate. N-(L-Arginino)succinate <=> Fumarate + L-Arginine (R01086, EC 4.3.2.1). Catalysed by argininosuccinate lyase: TH61_10735.

Ornithine-ammonia cycle (module M00978, partly present)
(1) Ammonia => L-Glutamine. ATP + L-Glutamate + Ammonia <=> ADP + Orthophosphate + L-Glutamine (R00253, EC 6.3.1.2). Catalysed by glutamine synthetase: TH61_15245.
(2) L-Glutamine => Carbamoyl phosphate. 2 ATP + L-Glutamine + HCO3- + H2O <=> 2 ADP + Orthophosphate + L-Glutamate + Carbamoyl phosphate (R00575, EC 6.3.5.5). Catalysed by carbamoyl-phosphate synthase large subunit: TH61_07430; carbamoyl-phosphate synthase small subunit: TH61_09725.
(3) Carbamoyl phosphate => L-Citrulline. Reaction R01398. No gene is listed for this step.
(4) L-Citrulline => N-(L-Arginino)succinate. Reaction R01954 (TH61_10765), as in step 7 of module M00845.
(5) N-(L-Arginino)succinate => L-Arginine. Reaction R01086 (TH61_10735), as in step 8 of module M00845.
(6) L-Arginine => CO2 + Ammonia. Reaction R13308. No gene is listed for this step.

Further reactions
N-Acetylornithine => L-Ornithine. N-Acetylornithine + H2O <=> Acetate + L-Ornithine (R00669, EC 3.5.1.16). Catalysed by acetylornithine deacetylase: TH61_10740.
L-Arginine => L-Ornithine + Urea. L-Arginine + H2O <=> L-Ornithine + Urea (R00551, EC 3.5.3.1). Catalysed by arginase: TH61_01040.
L-Glutamate <=> Ammonia. L-Glutamate + NAD+ + H2O <=> 2-Oxoglutarate + Ammonia + NADH + H+ (R00243, EC 1.4.1.3). Catalysed by glutamate dehydrogenase (NAD(P)+): TH61_06495, TH61_07260.
L-Glutamate <=> Ammonia. L-Glutamate + NADP+ + H2O <=> 2-Oxoglutarate + Ammonia + NADPH + H+ (R00248, EC 1.4.1.3). Catalysed by glutamate dehydrogenase (NAD(P)+): TH61_06495, TH61_07260.
L-Glutamine => Ammonia. L-Glutamine + H2O <=> L-Glutamate + Ammonia (R00256, EC 3.5.1.2, 6.3.5.5). Catalysed by carbamoyl-phosphate synthase large subunit: TH61_07430; carbamoyl-phosphate synthase small subunit: TH61_09725; phosphoribosylformylglycinamidine synthase subunit PurQ / glutaminase: TH61_03940.
2-Oxoglutarate => L-Glutamate. L-Aspartate + 2-Oxoglutarate <=> Oxaloacetate + L-Glutamate (R00355, EC 2.6.1.1). Catalysed by aspartate aminotransferase: TH61_11810, TH61_14090.
